Oxidative phosphorylation in Geodermatophilus amargosae

Class: Energy metabolism. Proteins placed by automatic annotation (unreviewed entries).

Member: cytochrome-c oxidase (EC 7.1.1.9). Genes: SAMN05660657_03152 (A0A1I7AYJ5)
  4 Fe(II)-[cytochrome c] + O2 + 8 H(+)(in) = 4 Fe(III)-[cytochrome c] + 2 H2O + 4 H(+)(out) [RHEA:11436]
